EMBL GEMs Methylosarcina lacus LW14: Methylglyoxal Metabolism
Organism: Methylosarcina lacus LW14
4 reactions and 3 genes.
The model file names no subsystems; reactions are grouped by the subsystem or pathway that their identifiers have in BiGG, VMH, KEGG or MetaCyc, so a group may be only a fragment of its pathway.

- Dihydroxyacetone phosphate → Methylglyoxal + Phosphate in the cytosol. Methylglyoxal synthase (EC 4.2.3.3), spontaneous (no gene).
- H+ + Methylglyoxal + NADPH → L-Lactaldehyde + NADP+ in the cytosol. L-Lactaldehyde:NADP+ 1-oxidoreductase (EC 1.2.1.49), no gene assigned.
- Reduced glutathione + Methylglyoxal → (R)-S-Lactoylglutathione in the cytosol. Lactoylglutathione lyase (EC 4.4.1.5), encoded by WP_024297415.1 or WP_024298377.1.
- H2O + (R)-S-Lactoylglutathione → Reduced glutathione + H+ + D-Lactate in the cytosol. Hydroxyacylglutathione hydrolase (EC 3.1.2.6), encoded by WP_024300322.1.